Pathway: Peroxisome - Lacticaseibacillus parahuelsenbergensis
KEGG pathway lpah04146
Organism: Lacticaseibacillus parahuelsenbergensis (Prokaryotes > Bacteria > Bacilli > Lacticaseibacillus)
Genes are placed on KEGG's reference pathway by orthology. The organism may not use every step.
Only part of this genome's gene assignments is listed here.
Class: Cellular Processes > Transport and catabolism

Genes:
mvk (LACPH_001386): mevalonate kinase [K00869; EC 2.7.1.36]
